# Vesicle trafficking > post-Golgi trafficking > clathrin coated vesicle (CCV) machinery > AP-2 cargo adaptor complex

Organism: Zoysia japonica ssp. nagirizaki
Source: MapMan bin assignment (PLAZA 5.0)

Vesicle trafficking > post-Golgi trafficking > clathrin coated vesicle (CCV) machinery > AP-2 cargo adaptor complex > large subunit alpha (AP2A) (2):
- Zjn_sc00002.1.g17130.1.sm.mkhc
- Zjn_sc00003.1.g14980.1.sm.mkhc

Vesicle trafficking > post-Golgi trafficking > clathrin coated vesicle (CCV) machinery > AP-2 cargo adaptor complex > large subunit beta (AP1/2B) (2):
- Zjn_sc00002.1.g01220.1.sm.mkhc
- Zjn_sc00003.1.g00490.1.sm.mkhc

Vesicle trafficking > post-Golgi trafficking > clathrin coated vesicle (CCV) machinery > AP-2 cargo adaptor complex > medium subunit mu (AP2M) (1):
Zjn_sc00022.1.g04880.1.sm.mkhc

Identifier: 22.3.1.3
Parent bin: Vesicle trafficking > post-Golgi trafficking > clathrin coated vesicle (CCV) machinery
Child terms with annotated genes: Vesicle trafficking > post-Golgi trafficking > clathrin coated vesicle (CCV) machinery > AP-2 cargo adaptor complex > large subunit alpha (AP2A) (2); Vesicle trafficking > post-Golgi trafficking > clathrin coated vesicle (CCV) machinery > AP-2 cargo adaptor complex > large subunit beta (AP1/2B) (2); Vesicle trafficking > post-Golgi trafficking > clathrin coated vesicle (CCV) machinery > AP-2 cargo adaptor complex > medium subunit mu (AP2M) (1)
